Carbohydrate-active enzymes of one genome, by CAZy family (locus or protein name [GenBank protein]).
Glycoside Hydrolases (GH) in 46 proteins; GlycosylTransferases (GT) in 21 proteins; Carbohydrate Esterases (CE) in 2 proteins; Carbohydrate-Binding Modules (CBM) in 5 proteins

GH1 (13): NCTC13784_01047 (Bgla2) [SQI08477.1]; NCTC13784_01242 (Bgla4) [SQI08669.1]; NCTC13784_00284 (Lacg1) [SQI07755.1]; NCTC13784_01227 (Bgla3) [SQI08654.1]; NCTC13784_02014 (Bgla.8) [SQI09428.1]; NCTC13784_00458 (BglH) [SQI07915.1]; NCTC13784_01092 (Lacg2) [SQI08521.1]; NCTC13784_01704 (Bgla5) [SQI09121.1]; NCTC13784_01421 (Bgla.5) [SQI08843.1]; NCTC13784_01735 (YpcA) [SQI09152.1]; NCTC13784_00256 (GmuD) [SQI07727.1]; NCTC13784_01068 (BglC) [SQI08498.1]; NCTC13784_01231 (Bgla.3) [SQI08658.1]
GH13 (7): NCTC13784_01719 (AmyE) (fragment) [SQI09136.1]; NCTC13784_01087 (AmyS) [SQI08516.1]; NCTC13784_00295 (Dexb.1) [SQI07766.1]; NCTC13784_00294 (YcjM) [SQI07765.1]; NCTC13784_00897 (MalL) [SQI08331.1]; NCTC13784_02171 (TreA) [SQI09580.1]; NCTC13784_01738 (Dexb.2) [SQI09155.1]
GH23 (3): NCTC13784_00443 (Iap_1) [SQI07900.1]; NCTC13784_01084 [SQI08513.1]; NCTC13784_01456 (Iap_2) [SQI08877.1]
GH25 (2): NCTC13784_01631 [SQI09049.1]; NCTC13784_01382 (AcM) [SQI08804.1]
GH32 (3): NCTC13784_00373 (Scrb_1) [SQI07836.1]; NCTC13784_01885 (SacA) [SQI09300.1]; NCTC13784_01959 (Scrb_2) [SQI09374.1]
GH33 (1): NCTC13784_01611 [SQI09029.1]
GH35 (1): NCTC13784_00494 (BgA) [SQI07950.1]
GH36 (3): NCTC13784_01709 (Gala.3) [SQI09126.1]; NCTC13784_00265 (Gala1) [SQI07736.1]; NCTC13784_00290 (RafA) [SQI07761.1]
GH38 (2): NCTC13784_01007 (YbgG) [SQI08441.1]; NCTC13784_01742 (YpdB) [SQI09159.1]
GH53+CBM61 (1): NCTC13784_00287 (GanB) [SQI07758.1]
GH73 (3): NCTC13784_00792 [SQI08227.1]; NCTC13784_01323 (MuR) [SQI08749.1]; NCTC13784_00352 (LytG) [SQI07817.1]
GH77 (1): NCTC13784_01406 (MalQ) [SQI08828.1]
GH78 (1): NCTC13784_01994 (RamA) [SQI09408.1]
GH85+CBM32 (1): NCTC13784_01737 (YpcD) [SQI09154.1]
GH92 (1): NCTC13784_01746 (YpdD) [SQI09163.1]
GH125 (1): NCTC13784_01744 [SQI09161.1]
GHnc (1): NCTC13784_02237 (IsaA) [SQI09646.1]
GT1 (2): NCTC13784_00992 (CpsG) (fragment) [SQI08426.1]; NCTC13784_00991 (fragment) [SQI08425.1]
GT2 (4): NCTC13784_00993 [SQI08427.1]; NCTC13784_01393 (RgpB) [SQI08815.1]; NCTC13784_01390 (RgpE) [SQI08812.1]; NCTC13784_01385 (YfdH) [SQI08807.1]
GT4 (5): NCTC13784_01686 (MfpsA) [SQI09103.1]; NCTC13784_01685 (MgtA) [SQI09102.1]; NCTC13784_00994 (RfaG) [SQI08428.1]; NCTC13784_01394 (RgpA) [SQI08816.1]; NCTC13784_00781 [SQI08216.1]
GT8 (1): NCTC13784_01052 (RfaJ) [SQI08482.1]
GT28 (1): NCTC13784_00640 (MurG) [SQI08080.1]
GT35 (1): NCTC13784_01405 (Malp_1) [SQI08827.1]
GT51 (3): NCTC13784_00232 (Pbp2A) [SQI07705.1]; NCTC13784_00128 (Pbp1B) [SQI07602.1]; NCTC13784_00531 (PonA) [SQI07986.1]
GT119 (2): NCTC13784_01627 (FtsW) [SQI09045.1]; NCTC13784_01588 (RodA) [SQI09007.1]
GT125 (1): NCTC13784_00710 [SQI08148.1]
GTnc (1): NCTC13784_00997 (WchN) [SQI08431.1]
CE7 (1): NCTC13784_00269 (Axe1) [SQI07740.1]
CE9 (1): NCTC13784_00499 (NagA) [SQI07955.1]
CBM48+GH13 (1): NCTC13784_01571 (PulA) [SQI08991.1]
CBM50 (1): NCTC13784_02238 (YgeR) [SQI09647.1]
CBM107 (1): NCTC13784_01682 [SQI09100.1]

Name of this entry: Streptococcus pasteurianus NCTC13784.